# DNA damage response > homologous recombination repair (HR) > exonuclease (EXO1)

Organism: Spirodela polyrhiza
Source: MapMan bin assignment (MapMan store resource 545)

Genes assigned to this bin (2):
- spipo14g0040000
- spipo3g0058200

Identifier: 14.3.2
Parent bin: DNA damage response > homologous recombination repair (HR)
